Organism: Bacteroides cellulosilyticus CL02T12C19. Proteins placed by automatic annotation (unreviewed entries).

Other members. Genes: HMPREF1062_01365 (I9QYS5)

Pathway: malonyl-CoA biosynthesis (lipid metabolism) in Bacteroides cellulosilyticus CL02T12C19.
